Methylphosphonate Degradation I (SMP0349390, PW355166)

Organism: Acetomicrobium hydrogeniformans
Category: Metabolite Pathway / Metabolic
Propagated by homology from SMP0002077

Summary
The pathway of methylphosphonate degradation starts with methylphosphonate being degrade by an ATP driven methylphosphonate degradation complex resulting in a alpha-D-ribose-1-methylphosphonate-5-triphosphate. This compound in turn is degraded by a water driven RPnTP hydrolase resulting in the release of a hydrogen ion, a pyrophosphate and a alpha-Dribose-1-methylphosphonate 5-phosphate. The latter compound is then involved with a carbon-phosphorous lyase resulting in the release of a methane and a 5-phospho-alpha-D-ribose 1,2-cyclic phosphate. This compound in turn gets degraded by a water driven 5-phospho-alpha-D-ribosyl 1,2-cyclic phosphate phosphodiesterase resulting in the release of a hydrogen ion and a alpha-D-ribose 1,5-biphosphate.

Compounds and other labels in the diagram
ABC Transporter; Adenine; Adenosine triphosphate; Hydrogen Ion; Methane; Methylphosphonate; Protein; Pyrophosphate; Ribose 1,5-bisphosphate; Water; α-D-Ribose 1,2-cyclic phosphate 5-phosphate; α-D-Ribose 1-methylphosphonate 5-phosphate; α-D-Ribose 1-methylphosphonate 5-triphosphate